# Citrate cycle (TCA cycle) - Chimaeribacter arupi
KEGG pathway caru00020
Organism: Chimaeribacter arupi (Prokaryotes > Bacteria > Enterobacteria > Chimaeribacter)
Projected from a reference pathway through KEGG orthologs, so not all of it need apply to this organism.
Class: Metabolism > Carbohydrate metabolism

## Citrate cycle (TCA cycle, Krebs cycle) (module M00009, complete in this genome)
(1) Acetyl-CoA + Oxaloacetate <=> Citrate. Citrate + CoA <=> Acetyl-CoA + H2O + Oxaloacetate (R00351, EC 2.3.3.1). Catalysed by citrate synthase: P0E69_14190.
(2) Citrate <=> Isocitrate. Citrate <=> cis-Aconitate + H2O (R01325, EC 4.2.1.3). Catalysed by aconitate hydratase 2 / 2-methylisocitrate dehydratase: acnB (P0E69_16485); aconitate hydratase A / 2-methylisocitrate dehydratase: acnA (P0E69_11045). Then: Isocitrate <=> cis-Aconitate + H2O (R01900, EC 4.2.1.3). Catalysed by aconitate hydratase 2 / 2-methylisocitrate dehydratase: acnB; aconitate hydratase A / 2-methylisocitrate dehydratase: acnA. Alternatively: Citrate <=> Isocitrate (R01324, EC 4.2.1.3). Catalysed by aconitate hydratase 2 / 2-methylisocitrate dehydratase: acnB; aconitate hydratase A / 2-methylisocitrate dehydratase: acnA.
(3) Isocitrate => 2-Oxoglutarate. Isocitrate + NADP+ <=> Oxalosuccinate + NADPH + H+ (R01899, EC 1.1.1.42). Catalysed by isocitrate dehydrogenase: icd (P0E69_12150). Then: Oxalosuccinate <=> 2-Oxoglutarate + CO2 (R00268, EC 1.1.1.42). Catalysed by isocitrate dehydrogenase: icd. Alternatively: Isocitrate + NADP+ <=> 2-Oxoglutarate + CO2 + NADPH + H+ (R00267, EC 1.1.1.42). Catalysed by isocitrate dehydrogenase: icd.
(4) 2-Oxoglutarate + Enzyme N6-(lipoyl)lysine => [Dihydrolipoyllysine-residue succinyltransferase] S-succinyldihydrolipoyllysine. 2-Oxoglutarate + Thiamin diphosphate <=> 3-Carboxy-1-hydroxypropyl-ThPP + CO2 (R00621, EC 1.2.4.2). Catalysed by 2-oxoglutarate dehydrogenase E1 component: sucA (P0E69_14165). Then: 3-Carboxy-1-hydroxypropyl-ThPP + Enzyme N6-(lipoyl)lysine <=> [Dihydrolipoyllysine-residue succinyltransferase] S-succinyldihydrolipoyllysine + Thiamin diphosphate (R03316, EC 1.2.4.2). Catalysed by 2-oxoglutarate dehydrogenase E1 component: sucA. Alternatively: 2-Oxoglutarate + Enzyme N6-(lipoyl)lysine <=> [Dihydrolipoyllysine-residue succinyltransferase] S-succinyldihydrolipoyllysine + CO2 (R01700, EC 1.2.4.2). Catalysed by 2-oxoglutarate dehydrogenase E1 component: sucA.
(5) [Dihydrolipoyllysine-residue succinyltransferase] S-succinyldihydrolipoyllysine <=> Succinyl-CoA + Enzyme N6-(dihydrolipoyl)lysine. Succinyl-CoA + Enzyme N6-(dihydrolipoyl)lysine <=> CoA + [Dihydrolipoyllysine-residue succinyltransferase] S-succinyldihydrolipoyllysine (R02570, EC 2.3.1.61). Catalysed by 2-oxoglutarate dehydrogenase E2 component (dihydrolipoamide succinyltransferase): odhB (P0E69_14160).
(6) Enzyme N6-(dihydrolipoyl)lysine <=> Enzyme N6-(lipoyl)lysine. Enzyme N6-(dihydrolipoyl)lysine + NAD+ <=> Enzyme N6-(lipoyl)lysine + NADH + H+ (R07618, EC 1.8.1.4). Catalysed by dihydrolipoyl dehydrogenase: lpdA (P0E69_16490), P0E69_19255.
(7) Succinyl-CoA <=> Succinate. ATP + Succinate + CoA <=> ADP + Orthophosphate + Succinyl-CoA (R00405, EC 6.2.1.5). Catalysed by succinyl-CoA synthetase alpha subunit: sucD (P0E69_14150); succinyl-CoA synthetase beta subunit: sucC (P0E69_14155).
(8) Succinate <=> Fumarate. Quinone + Succinate <=> Hydroquinone + Fumarate (R02164, EC 1.3.5.1). Catalysed by succinate dehydrogenase flavoprotein subunit: sdhA (P0E69_14175); succinate dehydrogenase iron-sulfur subunit: P0E69_14170; succinate dehydrogenase cytochrome b subunit: sdhC (P0E69_14185); succinate dehydrogenase membrane anchor subunit: sdhD (P0E69_14180); succinate dehydrogenase flavoprotein subunit: frdA (P0E69_02300); succinate dehydrogenase iron-sulfur subunit: P0E69_02295; succinate dehydrogenase subunit C: frdC (P0E69_02290); succinate dehydrogenase subunit D: frdD (P0E69_02285).
(9) Fumarate <=> (S)-Malate. (S)-Malate <=> Fumarate + H2O (R01082, EC 4.2.1.2). Catalysed by fumarate hydratase, class II: fumC (P0E69_10580).
(10) (S)-Malate => Oxaloacetate. (S)-Malate + NAD+ <=> Oxaloacetate + NADH + H+ (R00342, EC 1.1.1.37). Catalysed by malate dehydrogenase: mdh (P0E69_02555). Alternatively: (S)-Malate + Quinone <=> Oxaloacetate + Hydroquinone (R00361, EC 1.1.5.4). Catalysed by malate dehydrogenase (quinone): mqo (P0E69_00585), mqo (P0E69_03190).

## Pyruvate oxidation, pyruvate => acetyl-CoA (module M00307, complete in this genome)
(1) Pyruvate + Thiamin diphosphate => 2-(alpha-Hydroxyethyl)thiamine diphosphate. Pyruvate + Thiamin diphosphate <=> 2-(alpha-Hydroxyethyl)thiamine diphosphate + CO2 (R00014, EC 1.2.4.1). Catalysed by pyruvate dehydrogenase E1 component: aceE (P0E69_16500).
(2) 2-(alpha-Hydroxyethyl)thiamine diphosphate + Enzyme N6-(lipoyl)lysine <=> [Dihydrolipoyllysine-residue acetyltransferase] S-acetyldihydrolipoyllysine + Thiamin diphosphate (R03270, EC 1.2.4.1). Catalysed by pyruvate dehydrogenase E1 component: aceE.
(3) [Dihydrolipoyllysine-residue acetyltransferase] S-acetyldihydrolipoyllysine <=> Acetyl-CoA + Enzyme N6-(dihydrolipoyl)lysine. Acetyl-CoA + Enzyme N6-(dihydrolipoyl)lysine <=> CoA + [Dihydrolipoyllysine-residue acetyltransferase] S-acetyldihydrolipoyllysine (R02569, EC 2.3.1.12). Catalysed by pyruvate dehydrogenase E2 component (dihydrolipoyllysine-residue acetyltransferase): aceF (P0E69_16495).
Alternative to steps 1-3: Pyruvate => Acetyl-CoA. Pyruvate + CoA + NAD+ <=> Acetyl-CoA + CO2 + NADH + H+ (R00209, EC 1.2.1.104). Catalysed by pyruvate dehydrogenase E1 component: aceE; dihydrolipoyl dehydrogenase: lpdA, P0E69_19255; pyruvate dehydrogenase E2 component (dihydrolipoyllysine-residue acetyltransferase): aceF.
(4) Enzyme N6-(dihydrolipoyl)lysine <=> Enzyme N6-(lipoyl)lysine. Reaction R07618 (lpdA, P0E69_19255), as in step 6 of module M00009.

## Further reactions
Oxaloacetate => Phosphoenolpyruvate. ATP + Oxaloacetate <=> ADP + Phosphoenolpyruvate + CO2 (R00341, EC 4.1.1.49). Catalysed by phosphoenolpyruvate carboxykinase (ATP): pckA (P0E69_01100).

## Modules complete in this genome
Citrate cycle, first carbon oxidation, oxaloacetate => 2-oxoglutarate (M00010)
Citrate cycle, second carbon oxidation, 2-oxoglutarate => oxaloacetate (M00011)
Gluconeogenesis, oxaloacetate => fructose-6P (M00003)
Citrate cycle (TCA cycle, Krebs cycle) (M00009)
Pyruvate oxidation, pyruvate => acetyl-CoA (M00307)
